# Redox homeostasis > glutathione-based redox regulation > glutathione S-transferase activities > class phi glutathione S-transferase

Organism: Tarenaya hassleriana
Source: MapMan bin assignment (PLAZA 5.0)

Genes assigned to this bin (12):
- THA.LOC104801262
- THA.LOC104817505
- THA.LOC104815837
- THA.LOC104801263
- THA.LOC104815933
- THA.LOC104820867
- THA.LOC104826241
- THA.LOC104817504
- THA.LOC104820869
- THA.LOC104801261
- THA.LOC104800004
- THA.LOC104798837

Identifier: 10.3.3.4
Parent bin: Redox homeostasis > glutathione-based redox regulation > glutathione S-transferase activities
